Organism: Thalassospira lohafexi. Proteins placed by automatic annotation (unreviewed entries).

Sub-pathway: CoA from (R)-pantothenate
Step 1 of 5: pantothenate kinase (EC 2.7.1.33). Genes: coaX (COO92_06065, A0A2N3L9Y1)
  (R)-pantothenate + ATP = (R)-4'-phosphopantothenate + ADP + H(+) [RHEA:16373]
Step 3 of 5: phosphopantothenoylcysteine decarboxylase (EC 4.1.1.36); phosphopantothenate--cysteine ligase (CTP) (EC 6.3.2.5). Genes: coaBC (COO92_08445, A0A2N3L7S7)
  N-[(R)-4-phosphopantothenoyl]-L-cysteine + H(+) = (R)-4'-phosphopantetheine + CO2 [RHEA:16793]
  (R)-4'-phosphopantothenate + L-cysteine + CTP = N-[(R)-4-phosphopantothenoyl]-L-cysteine + CMP + diphosphate + H(+) [RHEA:19397]
Step 4 of 5: pantetheine-phosphate adenylyltransferase (EC 2.7.7.3). Genes: coaD (COO92_16655, A0A2N3L4B1)
  (R)-4'-phosphopantetheine + ATP + H(+) = 3'-dephospho-CoA + diphosphate [RHEA:19801]
Step 5 of 5: dephospho-CoA kinase (EC 2.7.1.24). Genes: coaE (COO92_08765, A0A2N3L865)
  3'-dephospho-CoA + ATP = ADP + CoA + H(+) [RHEA:18245]

Pathway: coenzyme A biosynthesis (cofactor biosynthesis) in Thalassospira lohafexi.
